Organism: Homo sapiens
Evidence: text mining, prediction, high-throughput screens or automatic expansion of pathway diagrams; not curated as such by hand

Text-mined or predicted regulation:
- PRDM14 (PR domain zinc finger protein 14) regulates transcription of [this gene product] [PAZAR, DoRothEA confidence D; PMID 20953172]
- Transcription factors without a cited paper, each regulates transcription of [this gene product]: CEBPA, CTCF, E2F1, EGR1, ESR1, ETS1, FOS, FOXA1, HNF4A, ZNF263 [PAZAR, DoRothEA confidence D]; E2F4 [ARACNe-GTEx, PAZAR, DoRothEA confidence D]; SIX5 [ENCODE-proximal]; TFAP2C [JASPAR, PAZAR, DoRothEA confidence C]; THAP1 [ReMap, DoRothEA confidence D]

Target: LETM1
Identifier: O95202
Protein name: Mitochondrial proton/calcium exchanger protein